# Glycolysis / Gluconeogenesis - Candidatus Brevifilum fermentans
KEGG pathway abat00010
Organism: Candidatus Brevifilum fermentans (Prokaryotes > Bacteria > Chloroflexota > Brevifilum)
Projected from a reference pathway through KEGG orthologs, so not all of it need apply to this organism.
Class: Metabolism > Carbohydrate metabolism

Glycolysis is the process of converting glucose into pyruvate and generating small amounts of ATP (energy) and NADH (reducing power). It is a central pathway that produces important precursor metabolites: six-carbon compounds of glucose-6P and fructose-6P and three-carbon compounds of glycerone-P, glyceraldehyde-3P, glycerate-3P, phosphoenolpyruvate, and pyruvate. Acetyl-CoA, another important precursor metabolite, is produced by oxidative decarboxylation of pyruvate. When the enzyme genes of this pathway are examined in completely sequenced genomes, the reaction steps of three-carbon compounds from glycerone-P to pyruvate form a conserved core module, which is found in almost all organisms and which sometimes contains operon structures in bacterial genomes. Gluconeogenesis is a synthesis pathway of glucose from noncarbohydrate precursors. It is essentially a reversal of glycolysis with minor variations of alternative paths.

Glycolysis (Embden-Meyerhof pathway), glucose => pyruvate (module M00001, complete in this genome):
Step 1: alpha-D-Glucose => alpha-D-Glucose 6-phosphate. ATP + alpha-D-Glucose <=> ADP + alpha-D-Glucose 6-phosphate (R01786, EC 2.7.1.2). Catalysed by glucokinase: CFX1CAM_1369, CFX1CAM_1365, CFX1CAM_2273.
Step 2: alpha-D-Glucose 6-phosphate <=> D-Fructose 6-phosphate (R13199, EC 5.3.1.9). Catalysed by transaldolase / glucose-6-phosphate isomerase: tal_pgi (CFX1CAM_1068).
Step 3: D-Fructose 6-phosphate => D-Fructose 1,6-bisphosphate. ATP + D-Fructose 6-phosphate <=> ADP + D-Fructose 1,6-bisphosphate (R00756, EC 2.7.1.11). Catalysed by 6-phosphofructokinase 1: pfkA (CFX1CAM_1398); ATP-dependent phosphofructokinase / diphosphate-dependent phosphofructokinase: pfkA (CFX1CAM_1258), pfkA (CFX1CAM_1837).
Step 4: D-Fructose 1,6-bisphosphate <=> Glycerone phosphate + D-Glyceraldehyde 3-phosphate (R01068, EC 4.1.2.13). Catalysed by fructose-bisphosphate aldolase, class II: fba (CFX1CAM_0415).
Step 5: Glycerone phosphate <=> D-Glyceraldehyde 3-phosphate. D-Glyceraldehyde 3-phosphate <=> Glycerone phosphate (R01015, EC 5.3.1.1). Catalysed by triosephosphate isomerase (TIM): tpiA (CFX1CAM_0594).
Step 6: D-Glyceraldehyde 3-phosphate <=> 3-Phospho-D-glyceroyl phosphate. D-Glyceraldehyde 3-phosphate + Orthophosphate + NAD+ <=> 3-Phospho-D-glyceroyl phosphate + NADH + H+ (R01061, EC 1.2.1.12). Catalysed by glyceraldehyde 3-phosphate dehydrogenase (phosphorylating): gap (CFX1CAM_0588).
Step 7: 3-Phospho-D-glyceroyl phosphate <=> 3-Phospho-D-glycerate. ATP + 3-Phospho-D-glycerate <=> ADP + 3-Phospho-D-glyceroyl phosphate (R01512, EC 2.7.2.3). Catalysed by phosphoglycerate kinase: pgk (CFX1CAM_0589).
Step 8: 3-Phospho-D-glycerate <=> 2-Phospho-D-glycerate. 2-Phospho-D-glycerate <=> 3-Phospho-D-glycerate (R01518, EC 5.4.2.11, 5.4.2.12). Catalysed by 2,3-bisphosphoglycerate-dependent phosphoglycerate mutase: CFX1CAM_0733; 2,3-bisphosphoglycerate-independent phosphoglycerate mutase: CFX1CAM_0778; 2,3-bisphosphoglycerate-independent phosphoglycerate mutase: apgM (CFX1CAM_1181), apgM (CFX1CAM_0780).
Step 9: 2-Phospho-D-glycerate <=> Phosphoenolpyruvate. 2-Phospho-D-glycerate <=> Phosphoenolpyruvate + H2O (R00658, EC 4.2.1.11). Catalysed by enolase 1/2/3: eno (CFX1CAM_0301).
Step 10: Phosphoenolpyruvate => Pyruvate. ATP + Pyruvate <=> ADP + Phosphoenolpyruvate (R00200, EC 2.7.1.40). Catalysed by pyruvate kinase: pyk (CFX1CAM_1278).

Gluconeogenesis, oxaloacetate => fructose-6P (module M00003, complete in this genome):
Step 1: Oxaloacetate => Phosphoenolpyruvate. ATP + Oxaloacetate <=> ADP + Phosphoenolpyruvate + CO2 (R00341, EC 4.1.1.49). Catalysed by phosphoenolpyruvate carboxykinase (ATP): pckA (CFX1CAM_1416).
Step 2: Phosphoenolpyruvate <=> 2-Phospho-D-glycerate. Reaction R00658 (eno), as in step 9 of module M00001.
Step 3: 2-Phospho-D-glycerate <=> 3-Phospho-D-glycerate. Reaction R01518 (CFX1CAM_0733, CFX1CAM_0778, apgM), as in step 8 of module M00001.
Step 4: 3-Phospho-D-glycerate <=> 3-Phospho-D-glyceroyl phosphate. Reaction R01512 (pgk), as in step 7 of module M00001.
Step 5: 3-Phospho-D-glyceroyl phosphate <=> D-Glyceraldehyde 3-phosphate. Reaction R01061 (gap), as in step 6 of module M00001.
Step 6: D-Glyceraldehyde 3-phosphate <=> Glycerone phosphate. Reaction R01015 (tpiA), as in step 5 of module M00001.
Step 7: Glycerone phosphate + D-Glyceraldehyde 3-phosphate <=> D-Fructose 1,6-bisphosphate. Reaction R01068 (fba), as in step 4 of module M00001.
Step 8: D-Fructose 1,6-bisphosphate => D-Fructose 6-phosphate. D-Fructose 1,6-bisphosphate + H2O <=> D-Fructose 6-phosphate + Orthophosphate (R00762, EC 3.1.3.11). Catalysed by fructose-1,6-bisphosphatase II: glpX (CFX1CAM_2241).

Pyruvate oxidation, pyruvate => acetyl-CoA (module M00307, complete in this genome):
Step 1: Pyruvate + Thiamin diphosphate => 2-(alpha-Hydroxyethyl)thiamine diphosphate. Pyruvate + Thiamin diphosphate <=> 2-(alpha-Hydroxyethyl)thiamine diphosphate + CO2 (R00014, EC 1.2.4.1). Catalysed by pyruvate dehydrogenase E1 component subunit alpha: pdhA (CFX1CAM_1726); pyruvate dehydrogenase E1 component subunit beta: pdhB (CFX1CAM_1725).
Step 2: 2-(alpha-Hydroxyethyl)thiamine diphosphate + Enzyme N6-(lipoyl)lysine <=> [Dihydrolipoyllysine-residue acetyltransferase] S-acetyldihydrolipoyllysine + Thiamin diphosphate (R03270, EC 1.2.4.1). Catalysed by pyruvate dehydrogenase E1 component subunit alpha: pdhA; pyruvate dehydrogenase E1 component subunit beta: pdhB.
Step 3: [Dihydrolipoyllysine-residue acetyltransferase] S-acetyldihydrolipoyllysine <=> Acetyl-CoA + Enzyme N6-(dihydrolipoyl)lysine. Acetyl-CoA + Enzyme N6-(dihydrolipoyl)lysine <=> CoA + [Dihydrolipoyllysine-residue acetyltransferase] S-acetyldihydrolipoyllysine (R02569, EC 2.3.1.12). Catalysed by pyruvate dehydrogenase E2 component (dihydrolipoyllysine-residue acetyltransferase): CFX1CAM_2220, pdhC (CFX1CAM_1724).
* Alternative to steps 1-3: Pyruvate => Acetyl-CoA. Pyruvate + CoA + NAD+ <=> Acetyl-CoA + CO2 + NADH + H+ (R00209, EC 1.2.1.104). Catalysed by pyruvate dehydrogenase E1 component subunit alpha: pdhA; pyruvate dehydrogenase E1 component subunit beta: pdhB; dihydrolipoyl dehydrogenase: lpd (CFX1CAM_0237); pyruvate dehydrogenase E2 component (dihydrolipoyllysine-residue acetyltransferase): CFX1CAM_2220, pdhC. Alternatively: 2 Reduced ferredoxin + Acetyl-CoA + CO2 + 2 H+ <=> 2 Oxidized ferredoxin + Pyruvate + CoA (R01196, EC 1.2.7.1, 1.2.7.11). Catalysed by 2-oxoglutarate/2-oxoacid ferredoxin oxidoreductase subunit alpha: CFX1CAM_1276, vorB (CFX1CAM_0186); 2-oxoglutarate/2-oxoacid ferredoxin oxidoreductase subunit beta: CFX1CAM_1277, CFX1CAM_0185; pyruvate-ferredoxin/flavodoxin oxidoreductase: CFX1CAM_0326. Alternatively: Pyruvate + CoA + Oxidized flavodoxin <=> Acetyl-CoA + CO2 + Reduced flavodoxin (R10866, EC 1.2.8.1). Catalysed by pyruvate-ferredoxin/flavodoxin oxidoreductase: CFX1CAM_0326.
Step 4: Enzyme N6-(dihydrolipoyl)lysine <=> Enzyme N6-(lipoyl)lysine. Enzyme N6-(dihydrolipoyl)lysine + NAD+ <=> Enzyme N6-(lipoyl)lysine + NADH + H+ (R07618, EC 1.8.1.4). Catalysed by dihydrolipoyl dehydrogenase: lpd.

Further reactions:
* beta-D-Glucose => beta-D-Glucose 6-phosphate. ATP + beta-D-Glucose <=> ADP + beta-D-Glucose 6-phosphate (R01600, EC 2.7.1.2). Catalysed by glucokinase: CFX1CAM_1369, CFX1CAM_1365, CFX1CAM_2273.
* alpha-D-Glucose 6-phosphate <=> beta-D-Glucose 6-phosphate (R02739, EC 5.3.1.9). Catalysed by transaldolase / glucose-6-phosphate isomerase: tal_pgi.
* alpha-D-Glucose 6-phosphate <=> beta-D-Fructose 6-phosphate (R02740, EC 5.3.1.9). Catalysed by transaldolase / glucose-6-phosphate isomerase: tal_pgi.
* D-Fructose 6-phosphate <=> D-Fructose 1,6-bisphosphate. Diphosphate + D-Fructose 6-phosphate <=> Orthophosphate + D-Fructose 1,6-bisphosphate (R00764, EC 2.7.1.90). Catalysed by ATP-dependent phosphofructokinase / diphosphate-dependent phosphofructokinase: pfkA.
* Pyruvate <=> Phosphoenolpyruvate. ATP + Pyruvate + Orthophosphate <=> AMP + Phosphoenolpyruvate + Diphosphate (R00206, EC 2.7.9.1). Catalysed by pyruvate, orthophosphate dikinase: PPDK (CFX1CAM_1727).
* Acetyl-CoA => Acetate. ATP + Acetate + CoA <=> ADP + Acetyl-CoA + Orthophosphate (R00229, EC 6.2.1.13). Catalysed by acetate---CoA ligase (ADP-forming): CFX1CAM_0825, CFX1CAM_1292.
* D-Glucose 1-phosphate <=> alpha-D-Glucose 6-phosphate (R00959, EC 5.4.2.2). Catalysed by phosphoglucomutase: pgm (CFX1CAM_2034).
* Salicin 6-phosphate => beta-D-Glucose 6-phosphate. Salicin 6-phosphate + H2O <=> Salicyl alcohol + beta-D-Glucose 6-phosphate (R05134, EC 3.2.1.86). Catalysed by 6-phospho-beta-glucosidase: CFX1CAM_1347.
* Arbutin 6-phosphate => beta-D-Glucose 6-phosphate. Arbutin 6-phosphate + H2O <=> Hydroquinone + beta-D-Glucose 6-phosphate (R05133, EC 3.2.1.86). Catalysed by 6-phospho-beta-glucosidase: CFX1CAM_1347.

Compounds on the reference map, across all species:
Pyruvate; Acetyl-CoA; D-Glucose; Acetate; Oxaloacetate; Thiamin diphosphate; Phosphoenolpyruvate; Acetaldehyde; D-Fructose 6-phosphate; D-Glucose 1-phosphate; Glycerone phosphate; D-Glyceraldehyde 3-phosphate; (S)-Lactate; 3-Phospho-D-glycerate; beta-D-Glucose; 3-Phospho-D-glyceroyl phosphate; alpha-D-Glucose; D-Fructose 1,6-bisphosphate; Ethanol; 2-Phospho-D-glycerate; alpha-D-Glucose 6-phosphate; 2,3-Bisphospho-D-glycerate; beta-D-Glucose 6-phosphate; Salicin; 2-(alpha-Hydroxyethyl)thiamine diphosphate; Arbutin; Arbutin 6-phosphate; Salicin 6-phosphate; Enzyme N6-(lipoyl)lysine; Enzyme N6-(dihydrolipoyl)lysine; [Dihydrolipoyllysine-residue acetyltransferase] S-acetyldihydrolipoyllysine

Modules complete in this genome:
* Glycolysis, core module involving three-carbon compounds (M00002)
* Gluconeogenesis, oxaloacetate => fructose-6P (M00003)
* Glycolysis (Embden-Meyerhof pathway), glucose => pyruvate (M00001)
* Pyruvate oxidation, pyruvate => acetyl-CoA (M00307)

Related pathways:
* Citrate cycle (TCA cycle); Pentose phosphate pathway; Starch and sucrose metabolism; Pyruvate metabolism; Propanoate metabolism; Carbon fixation by Calvin cycle
